[NiFe] hydrogenase maturation in Rahnella aquatilis CIP 78.65 = ATCC 33071

Class: Protein modification. Proteins placed by automatic annotation (unreviewed entries).

Member. Genes: Rahaq2_1225 (H2J0L6)
  C-terminal L-cysteinyl-[HypE protein] + carbamoyl phosphate + ATP + H2O = C-terminal S-carboxamide-L-cysteinyl-[HypE protein] + AMP + phosphate + diphosphate + H(+) [RHEA:55636]
